L-kynurenine degradation in Aurantiacibacter luteus

Class: Amino-acid degradation. Proteins placed by automatic annotation (unreviewed entries).

Sub-pathway: L-alanine and anthranilate from L-kynurenine
Step 1 of 1: kynureninase (EC 3.7.1.3). Genes: kynU (AAW00_09740, A0A0G9MUV4)
  3-hydroxy-L-kynurenine + H2O = 3-hydroxyanthranilate + L-alanine + H(+) [RHEA:25143]
  L-kynurenine + H2O = anthranilate + L-alanine + H(+) [RHEA:16813]
